Valine, leucine and isoleucine biosynthesis - Candidatus Sulfuricurvum sp. RIFRC-1
KEGG pathway sulr00290
Organism: Candidatus Sulfuricurvum sp. RIFRC-1 (Prokaryotes > Bacteria > Campylobacterota > Sulfuricurvum)
Derived from the reference map by orthology, which does not show that the pathway is active here.
Class: Metabolism > Amino acid metabolism

Valine/isoleucine biosynthesis, pyruvate => valine / 2-oxobutanoate => isoleucine (module M00019, complete in this genome)
1) Pyruvate => (S)-2-Acetolactate. (S)-2-Acetolactate + CO2 <=> 2 Pyruvate (R00226, EC 2.2.1.6). Catalysed by acetolactate synthase I/II/III large subunit: B649_05305, B649_09975; acetolactate synthase I/III small subunit: B649_05310.
2) (S)-2-Acetolactate <=> 3-Hydroxy-3-methyl-2-oxobutanoic acid (R05071, EC 1.1.1.86). Catalysed by ketol-acid reductoisomerase: B649_02925.
3) 3-Hydroxy-3-methyl-2-oxobutanoic acid <=> (R)-2,3-Dihydroxy-3-methylbutanoate. (R)-2,3-Dihydroxy-3-methylbutanoate + NADP+ <=> 3-Hydroxy-3-methyl-2-oxobutanoic acid + NADPH + H+ (R04440, EC 1.1.1.86). Catalysed by ketol-acid reductoisomerase: B649_02925.
Alternative to steps 2-3: (S)-2-Acetolactate => (R)-2,3-Dihydroxy-3-methylbutanoate. (R)-2,3-Dihydroxy-3-methylbutanoate + NADP+ <=> (S)-2-Acetolactate + NADPH + H+ (R04439, EC 1.1.1.86). Catalysed by ketol-acid reductoisomerase: B649_02925.
4) (R)-2,3-Dihydroxy-3-methylbutanoate => 3-Methyl-2-oxobutanoic acid. (R)-2,3-Dihydroxy-3-methylbutanoate <=> 3-Methyl-2-oxobutanoic acid + H2O (R04441, EC 4.2.1.9). Catalysed by dihydroxy-acid dehydratase: B649_11265.
5) 3-Methyl-2-oxobutanoic acid => L-Valine. L-Valine + 2-Oxoglutarate <=> 3-Methyl-2-oxobutanoic acid + L-Glutamate (R01214, EC 2.6.1.42). Catalysed by branched-chain amino acid aminotransferase: B649_00970.
6) New starting compound: 2-Oxobutanoate => (S)-2-Aceto-2-hydroxybutanoate. Pyruvate + 2-Oxobutanoate <=> (S)-2-Aceto-2-hydroxybutanoate + CO2 (R08648, EC 2.2.1.6). Catalysed by acetolactate synthase I/II/III large subunit: B649_05305, B649_09975; acetolactate synthase I/III small subunit: B649_05310.
7) (S)-2-Aceto-2-hydroxybutanoate <=> (R)-3-Hydroxy-3-methyl-2-oxopentanoate (R05069, EC 1.1.1.86). Catalysed by ketol-acid reductoisomerase: B649_02925.
8) (R)-3-Hydroxy-3-methyl-2-oxopentanoate <=> (R)-2,3-Dihydroxy-3-methylpentanoate. (R)-2,3-Dihydroxy-3-methylpentanoate + NADP+ <=> (R)-3-Hydroxy-3-methyl-2-oxopentanoate + NADPH + H+ (R05068, EC 1.1.1.86). Catalysed by ketol-acid reductoisomerase: B649_02925.
9) (R)-2,3-Dihydroxy-3-methylpentanoate => (S)-3-Methyl-2-oxopentanoic acid. (R)-2,3-Dihydroxy-3-methylpentanoate <=> (S)-3-Methyl-2-oxopentanoic acid + H2O (R05070, EC 4.2.1.9). Catalysed by dihydroxy-acid dehydratase: B649_11265.
10) (S)-3-Methyl-2-oxopentanoic acid => L-Isoleucine. L-Isoleucine + 2-Oxoglutarate <=> (S)-3-Methyl-2-oxopentanoic acid + L-Glutamate (R02199, EC 2.6.1.42). Catalysed by branched-chain amino acid aminotransferase: B649_00970.

Leucine biosynthesis, 2-oxoisovalerate => 2-oxoisocaproate (module M00432, complete in this genome)
1) 3-Methyl-2-oxobutanoic acid + Acetyl-CoA => alpha-Isopropylmalate. alpha-Isopropylmalate + CoA <=> Acetyl-CoA + 3-Methyl-2-oxobutanoic acid + H2O (R01213, EC 2.3.3.13). Catalysed by 2-isopropylmalate synthase: B649_10555.
2) alpha-Isopropylmalate <=> (2R,3S)-3-Isopropylmalate. alpha-Isopropylmalate <=> 2-Isopropylmaleate + H2O (R03968, EC 4.2.1.33). Catalysed by 3-isopropylmalate/(R)-2-methylmalate dehydratase large subunit: B649_11445; 3-isopropylmalate/(R)-2-methylmalate dehydratase small subunit: B649_05635. Then: (2R,3S)-3-Isopropylmalate <=> 2-Isopropylmaleate + H2O (R04001, EC 4.2.1.33). Catalysed by 3-isopropylmalate/(R)-2-methylmalate dehydratase large subunit: B649_11445; 3-isopropylmalate/(R)-2-methylmalate dehydratase small subunit: B649_05635.
3) (2R,3S)-3-Isopropylmalate => 4-Methyl-2-oxopentanoate. (2R,3S)-3-Isopropylmalate + NAD+ <=> (2S)-2-Isopropyl-3-oxosuccinate + NADH + H+ (R04426, EC 1.1.1.85). Catalysed by 3-isopropylmalate dehydrogenase: B649_05630. Then: 4-Methyl-2-oxopentanoate + CO2 <=> (2S)-2-Isopropyl-3-oxosuccinate (R01652). Non-enzymatic.

Isoleucine biosynthesis, pyruvate => 2-oxobutanoate (module M00535, partly present)
1) Pyruvate => (R)-2-Methylmalate. Reaction R07399. No gene is listed for this step.
2) (R)-2-Methylmalate => 2-Methylmaleate. (R)-2-Methylmalate <=> 2-Methylmaleate + H2O (R03896, EC 4.2.1.35). Catalysed by 3-isopropylmalate/(R)-2-methylmalate dehydratase large subunit: B649_11445; 3-isopropylmalate/(R)-2-methylmalate dehydratase small subunit: B649_05635.
3) 2-Methylmaleate => D-erythro-3-Methylmalate. 2-Methylmaleate + H2O <=> D-erythro-3-Methylmalate (R03898, EC 4.2.1.35). Catalysed by 3-isopropylmalate/(R)-2-methylmalate dehydratase large subunit: B649_11445; 3-isopropylmalate/(R)-2-methylmalate dehydratase small subunit: B649_05635.
4) D-erythro-3-Methylmalate => 2-Oxobutanoate. 2-Oxobutanoate + CO2 + NADH + H+ <=> D-erythro-3-Methylmalate + NAD+ (R00994, EC 1.1.1.85). Catalysed by 3-isopropylmalate dehydrogenase: B649_05630.

Further reactions
L-Threonine => 2-Oxobutanoate. L-Threonine <=> 2-Oxobutanoate + Ammonia (R00996, EC 4.3.1.19). Catalysed by threonine dehydratase: B649_05985.
L-Leucine <=> 4-Methyl-2-oxopentanoate. L-Leucine + 2-Oxoglutarate <=> 4-Methyl-2-oxopentanoate + L-Glutamate (R01090, EC 2.6.1.42). Catalysed by branched-chain amino acid aminotransferase: B649_00970.

Modules complete in this genome
Valine/isoleucine biosynthesis, pyruvate => valine / 2-oxobutanoate => isoleucine (M00019)
Isoleucine biosynthesis, threonine => 2-oxobutanoate => isoleucine (M00570)
Leucine biosynthesis, 2-oxoisovalerate => 2-oxoisocaproate (M00432)
